Organism: Apolygus lucorum. Proteins placed by automatic annotation (unreviewed entries).

Sub-pathway: 5-phospho-alpha-D-ribose 1-diphosphate from D-ribose 5-phosphate (route I)
Step 1 of 1: ribose-phosphate diphosphokinase (EC 2.7.6.1). Genes: GE061_004550 (A0A6A4IYV5)
  D-ribose 5-phosphate + ATP = 5-phospho-alpha-D-ribose 1-diphosphate + AMP + H(+) [RHEA:15609]

Pathway: 5-phospho-alpha-D-ribose 1-diphosphate biosynthesis (metabolic intermediate biosynthesis) in Apolygus lucorum.
